Organism: Gordonibacter urolithinfaciens DSM 27213T, genome GCF_900199375.1 (Actinomycetota); 3 of 24 orthologous groups of one pathway present.

- CysG, Uroporphyrinogen-III C-methyltransferase (COG0007; EC 2.1.1.107): BN3560_RS09270 (WP_096227829.1, 510 aa)
- CobB, Cobyrinic acid a,c-diamide synthase (COG1797; EC 6.3.5.9;EC6.3.5.11): BN3560_RS09365 (WP_096227842.1, 512 aa)
- BtuR, ATP:corrinoid adenosyltransferase (COG2109; EC 2.5.1.17): BN3560_RS10960 (WP_096228073.1, 175 aa)
Not found in this genome: CobF (COG2243), CobJ (COG1010), CobM (COG2875), CobK (COG2099), CobL (COG2241), CobL (COG2242), CobH (COG2082), CobN (COG1429), CobT2 (COG4547), PduO (COG2096), CobQ (COG1492), CbiB (COG1270), CobY (COG2266), CobU (COG2087), CobS (COG0368), CbiK (COG4822), SirB (COG2138), CbiG (COG2073), CbiD (COG1903), CobT (COG2038), CbiZ (COG1865)

Pathway or system: Cobalamine/B12 biosynthesis.
